Pfkfb3
Organism: Rattus norvegicus (translated from human by orthology)
Identifier: O35552
Protein name: 6-phosphofructo-2-kinase/fructose-2,6-bisphosphatase 3

Regulation collected from pathway and interaction resources:
1. Prkaa2 acts on Pfkfb3 [ACSN, PhosphoSite, dbPTM; PMID 16115917, 17712357, 12065600, 9836440, 18669648, 19690332]
2. Prkab1 (5'-AMP-activated protein kinase subunit beta-1) acts on Pfkfb3 [ACSN, dbPTM; PMID 16115917, 17712357, 12065600, 18669648, 19690332]
3. Prkaa1 (5'-AMP-activated protein kinase catalytic subunit alpha-1) activates Pfkfb3 [ACSN, HPRD, PhosphoSite, SIGNOR, iPTMnet, phosphoELM; PMID 16115917, 17712357, 12065600, 9836440]
4. A6HC66 activates Pfkfb3 [ACSN, Wang; PMID 11744734, 16782875, 17143338]
5. Prkag2 acts on Pfkfb3 [ACSN, SIGNOR; PMID 16115917, 17712357, 12065600]
6. Akt1 (RAC-alpha serine/threonine-protein kinase) activates Pfkfb3 [HPRD, InnateDB, PhosphoSite, REACH, SIGNOR, Wang, iPTMnet, phosphoELM; PMID 15896703, 28235572]
7. Fzr1 inhibits Pfkfb3 [ACSN, SIGNOR; PMID 19448625, 20080744]
8. A6IW61 inhibits Pfkfb3 [PhosphoSite, REACH, RLIMS-P, SIGNOR, iPTMnet; PMID 27585591]
9. A6K295 acts on Pfkfb3 [PhosphoSite; PMID 29967256]
10. Mapk12 (Mitogen-activated protein kinase 12) activates Pfkfb3 [SIGNOR, Sparser; PMID 32580961]
11. Pim2 activates Pfkfb3 [PhosphoSite, SIGNOR, Sparser; PMID 33931981]
12. Prkca acts on Pfkfb3 [HPRD, InnateDB, PhosphoSite, iPTMnet, phosphoELM; PMID 15896703]
13. Signalling regulators without a cited paper, each activates Pfkfb3: Arnt [Wang]
14. Signalling regulators without a cited paper, each acts on Pfkfb3: Mapkapk2 [PhosphoSite, iPTMnet]; Prkaca [HPRD, PhosphoSite, iPTMnet, phosphoELM]; Rps6ka1 [iPTMnet]
15. A6HC66 induces transcription of Pfkfb3 [ARACNe-GTEx, DoRothEA-A, ExTRI, HTRIdb, KEGG, PAZAR, RegNetwork, TFe, TRED, TRRUST, DoRothEA confidence A; PMID 11744734, 16025159, 16311927, 17143338, 19828020]
16. A6JIQ4 induces transcription of Pfkfb3 [ENCODE-proximal, ExTRI, NTNU.Curated, ReMap, DoRothEA confidence D; PMID 23548149]
17. Pgr induces transcription of Pfkfb3 [ExTRI, NTNU.Curated, RegNetwork, TRED, DoRothEA confidence D; PMID 22115192]
18. Phosphorylation at Ser269 by A6IW61 [PhosphoSite, REACH, RLIMS-P, SIGNOR; PMID 27585591]
19. Phosphorylation at Ser461 by Prkab1 [KEA, SIGNOR, dbPTM; PMID 12065600, 9836440, 18669648, 19690332]; Prkaa2 [KEA, SIGNOR, dbPTM; PMID 12065600, 9836440, 18669648, 19690332]; Akt1 [HPRD, PhosphoSite, REACH, SIGNOR, phosphoELM; PMID 15896703, 28235572]; Prkag2 [HPRD, KEA, PhosphoSite, SIGNOR, phosphoELM; PMID 12065600, 9836440]; Prkag1 [HPRD, KEA, PhosphoSite, SIGNOR, phosphoELM; PMID 12065600, 9836440]; A6JVW1 [HPRD, KEA, PhosphoSite, SIGNOR, phosphoELM; PMID 12065600, 9836440]; Prkaa1 [HPRD, KEA, PhosphoSite, SIGNOR, phosphoELM; PMID 12065600, 9836440]; A0A0G2JVK3 [HPRD, KEA, PhosphoSite, SIGNOR, phosphoELM; PMID 12065600, 9836440]; Mapkapk2 [PhosphoSite]; Prkaca [HPRD, PhosphoSite, phosphoELM]; Prkca [HPRD, PhosphoSite, phosphoELM]
20. Phosphorylation at Thr463 by A6K295 [PhosphoSite]
21. Phosphorylation at Ser467 by Mapk12 [SIGNOR, Sparser; PMID 32580961]; A6K295 [PhosphoSite]
22. Phosphorylation at Ser478 by Pim2 [PhosphoSite, SIGNOR, Sparser; PMID 33931981]
23. Phosphorylation at Ser490 by Prkab1 [KEA, SIGNOR, dbPTM; PMID 12065600, 9836440, 18669648, 19690332]; Prkaa2 [KEA, SIGNOR, dbPTM; PMID 12065600, 9836440, 18669648, 19690332]; Akt1 [HPRD, PhosphoSite, REACH, SIGNOR, phosphoELM; PMID 15896703, 28235572]; Prkag2 [HPRD, KEA, PhosphoSite, SIGNOR, phosphoELM; PMID 12065600, 9836440]; Prkag1 [HPRD, KEA, PhosphoSite, SIGNOR, phosphoELM; PMID 12065600, 9836440]; A6JVW1 [HPRD, KEA, PhosphoSite, SIGNOR, phosphoELM; PMID 12065600, 9836440]; Prkaa1 [HPRD, KEA, PhosphoSite, SIGNOR, phosphoELM; PMID 12065600, 9836440]; A0A0G2JVK3 [HPRD, KEA, PhosphoSite, SIGNOR, phosphoELM; PMID 12065600, 9836440]; Mapkapk2 [PhosphoSite]; Prkaca [HPRD, PhosphoSite, phosphoELM]; Prkca [HPRD, PhosphoSite, phosphoELM]